Organism: Rhodanobacter glycinis. Proteins placed by automatic annotation (unreviewed entries).

Sub-pathway: L-kynurenine from L-tryptophan
Step 1 of 2: tryptophan 2,3-dioxygenase (EC 1.13.11.11). Genes: kynA (SAMN05192579_11099, A0A1I4E052), kynA (EAH88_00690, A0A502FH36)
  L-tryptophan + O2 = N-formyl-L-kynurenine [RHEA:24536]

Pathway: L-tryptophan degradation via kynurenine pathway (amino-acid degradation) in Rhodanobacter glycinis.
